A KEGG organism pathway
Organism: Tepidimonas taiwanensis (Prokaryotes > Bacteria > Betaproteobacteria > Tepidimonas)
Derived from the reference map by orthology, which does not show that the pathway is active here.

Genes
  fliE (LCC91_07295): flagellar hook-basal body complex protein FliE [K02408]
  fliF (LCC91_07300): flagellar M-ring protein FliF [K02409]
  fliG (LCC91_07305): flagellar motor switch protein FliG [K02410]
  LCC91_07310: flagellar assembly protein FliH [K02411]
  fliI (LCC91_07315): flagellar protein export ATPase FliI [K02412; EC 7.4.2.8]
  fliJ (LCC91_07320): flagellar export protein FliJ [K02413]
  LCC91_07325: flagellar hook-length control protein FliK [K02414]
  LCC91_07330: flagellar basal body-associated FliL family protein [K02415]
  fliM (LCC91_07335): flagellar motor switch protein FliM [K02416]
  fliN (LCC91_07340): flagellar motor switch protein FliN [K02417]
  LCC91_07345: flagellar biosynthetic protein FliO [K02418]
  fliP (LCC91_07350): flagellar type III secretion system pore protein FliP [K02419]
  fliQ (LCC91_07355): flagellar biosynthesis protein FliQ [K02420]
  fliR (LCC91_07360): flagellar biosynthetic protein FliR [K02421]
  flhA (LCC91_01145): flagellar biosynthesis protein FlhA [K02400]
  LCC91_01140: EscU/YscU/HrcU family type III secretion system export apparatus switch protein [K02401]
  flgA (LCC91_01175): flagellar basal body P-ring formation chaperone FlgA [K02386]
  flgB (LCC91_01180): flagellar basal body rod protein FlgB [K02387]
  flgC (LCC91_01185): flagellar basal body rod protein FlgC [K02388]
  LCC91_01190: flagellar hook assembly protein FlgD [K02389]
  LCC91_01195: flagellar hook protein FlgE [K02390]
  flgF (LCC91_01200): flagellar basal-body rod protein FlgF [K02391]
  flgG (LCC91_01205): flagellar basal-body rod protein FlgG [K02392]
  LCC91_01210: flagellar basal body L-ring protein FlgH [K02393]
  LCC91_01215: flagellar basal body P-ring protein FlgI [K02394]
  flgJ (LCC91_01220): flagellar assembly peptidoglycan hydrolase FlgJ [K02395]
  flgK (LCC91_01225): flagellar hook-associated protein FlgK [K02396]
  flgL (LCC91_01230): flagellar hook-associated protein FlgL [K02397]
  LCC91_07270: flagellin [K02406]
  LCC91_07280: flagellin [K02406]
  fliD (LCC91_07275): flagellar filament capping protein FliD [K02407]
  fliS (LCC91_07285): flagellar export chaperone FliS [K02422]
  LCC91_07290: flagellar protein FliT [K02423]
  motA (LCC91_01120): flagellar motor stator protein MotA [K02556]
  LCC91_06380: MotA/TolQ/ExbB proton channel family protein [K02556]
  motB (LCC91_01125): flagellar motor protein MotB [K02557]
  LCC91_06375: OmpA family protein [K02557]
  flgM (LCC91_01170): flagellar biosynthesis anti-sigma factor FlgM [K02398]
  rpoD (LCC91_02955): RNA polymerase sigma factor RpoD [K03086]
  flhD (LCC91_12325): flagellar transcriptional regulator FlhD [K02403]
  LCC91_00195: FlhC family transcriptional regulator [K02402]
  flhC (LCC91_12330): flagellar transcriptional regulator FlhC [K02402]
  rpoN (LCC91_12420): RNA polymerase factor sigma-54 [K03092]
  LCC91_01160: RNA polymerase sigma factor FliA [K02405]

This pathway is Flagellar assembly - Tepidimonas taiwanensis.
KEGG pathway ttw02040
Class: Cellular Processes > Cell motility
